EMBL GEMs Symbiobacterium thermophilum IAM 14863 IAM14863: Pentose phosphate pathway
Organism: Symbiobacterium thermophilum IAM 14863 IAM14863
8 reactions and 10 genes.
The model file names no subsystems; reactions are grouped by the subsystem or pathway that their identifiers have in BiGG, VMH, KEGG or MetaCyc, so a group may be only a fragment of its pathway.

1. Sedoheptulose 1,7-bisphosphate D-glyceraldehyde-3-phosphate-lyase (FBA3), EC 4.1.2.13
   Sedoheptulose 1,7-bisphosphate <-> Dihydroxyacetone phosphate + D-Erythrose 4-phosphate  (cytosol)
   Genes: WP_011196805.1

2. Transaldolase (TALA), EC 2.2.1.2
   Glyceraldehyde 3-phosphate + Sedoheptulose 7-phosphate <-> D-Erythrose 4-phosphate + D-Fructose 6-phosphate  (cytosol)
   Genes: WP_011194201.1

3. Transketolase (TKT2), EC 2.2.1.1
   D-Erythrose 4-phosphate + D-Xylulose 5-phosphate <-> D-Fructose 6-phosphate + Glyceraldehyde 3-phosphate  (cytosol)
   Genes: WP_083766063.1 or (WP_011196434.1 and WP_043715765.1)

4. Transketolase (TKT1), EC 2.2.1.1
   Alpha-D-Ribose 5-phosphate + D-Xylulose 5-phosphate <-> Glyceraldehyde 3-phosphate + Sedoheptulose 7-phosphate  (cytosol)
   Genes: WP_083766063.1 or (WP_011196434.1 and WP_043715765.1)

5. Glucose 6 phosphate isomerase (G6PI), EC 5.3.1.9
   D-Glucose 6-phosphate <-> Beta D glucose 6 phosphate  (cytosol)
   Genes: WP_011195140.1

6. Ribose-5-phosphate isomerase (RPI), EC 5.3.1.6
   Alpha-D-Ribose 5-phosphate <-> D-Ribulose 5-phosphate  (cytosol)
   Genes: WP_011194212.1 or WP_011196460.1

7. Ribulose 5-phosphate 3-epimerase (RPE), EC 5.1.3.1
   D-Ribulose 5-phosphate <-> D-Xylulose 5-phosphate  (cytosol)
   Genes: WP_011195485.1 or WP_011196461.1

8. Sedoheptulose-bisphosphatase (SBP), EC 3.1.3.37
   H2O + Sedoheptulose 1,7-bisphosphate -> Phosphate + Sedoheptulose 7-phosphate  (cytosol)

Genes: WP_011196805.1, WP_011195140.1, WP_011195485.1, WP_011196461.1, WP_011194212.1, WP_011196460.1, WP_011194201.1, WP_083766063.1, WP_011196434.1, WP_043715765.1